Phosphatidylglycerol biosynthesis in Salipaludibacillus aurantiacus

Class: Phospholipid metabolism. Proteins placed by automatic annotation (unreviewed entries).

Sub-pathway: phosphatidylglycerol from CDP-diacylglycerol
Step 1 of 2: CDP-diacylglycerol--glycerol-3-phosphate 1-phosphatidyltransferase (EC 2.7.8.5). Genes: SAMN05518684_102198 (A0A1H9QFV4)
  a CDP-1,2-diacyl-sn-glycerol + sn-glycerol 3-phosphate = a 1,2-diacyl-sn-glycero-3-phospho-(1'-sn-glycero-3'-phosphate) + CMP + H(+) [RHEA:12593]
